Streptomycin biosynthesis - Streptomyces poriferorum
KEGG pathway spof00521
Organism: Streptomyces poriferorum (Prokaryotes > Bacteria > Actinomycetota > Streptomyces)
Derived from the reference map by orthology, which does not show that the pathway is active here.
Class: Metabolism > Biosynthesis of other secondary metabolites

Streptomycin is an aminocyclitol-aminoglycoside antibiotic produced by Streptomyces griseus. Streptomycin consists of aminocyclitol (streptidine), 6-deoxyhexose (streptose), and N-methyl-L-glucosamine moieties, which are formed by independent biosynthetic pathways. All of the moieties are derived from D-glucose. The streptidine moiety is synthesized via myo-inositol, which is then oxidized at C-1 and transaminated to give scyllo-inosamine. After phosphorylation, the compound is transamidinated by arginine. The same procedure is repeated at the C-3 position. The streptose moiety is made from D-glucose via a dTDP-glucose pathway. The exact biosynthetic route for the N-methyl-L-glucosamine moiety is unknown, though the biosynthetic gene cluster have been proposed.

## dTDP-L-Rha biosynthesis, Glc-1P => dTDP-L-Rha (module M00793, complete in this genome)
1. D-Glucose 1-phosphate => dTDP-glucose. dTTP + D-Glucose 1-phosphate <=> Diphosphate + dTDP-glucose (R02328, EC 2.7.7.24). Catalysed by glucose-1-phosphate thymidylyltransferase: P8A21_12520.
2. dTDP-glucose => dTDP-4-oxo-6-deoxy-D-glucose. dTDP-glucose <=> dTDP-4-oxo-6-deoxy-D-glucose + H2O (R06513, EC 4.2.1.46). Catalysed by dTDP-glucose 4,6-dehydratase: rfbB (P8A21_12515), P8A21_37020.
3. dTDP-4-oxo-6-deoxy-D-glucose <=> dTDP-4-dehydro-beta-L-rhamnose (R06514, EC 5.1.3.13). Catalysed by dTDP-4-dehydrorhamnose 3,5-epimerase: rfbC (P8A21_12505).
4. dTDP-4-dehydro-beta-L-rhamnose => dTDP-L-rhamnose. dTDP-L-rhamnose + NADP+ <=> dTDP-4-dehydro-beta-L-rhamnose + NADPH + H+ (R02777, EC 1.1.1.133). Catalysed by dTDP-4-dehydrorhamnose reductase: rfbD (P8A21_12510), P8A21_37045.

## Further reactions
- D-Glucose 1-phosphate <=> D-Glucose 6-phosphate (R08639, EC 5.4.2.2). Catalysed by phosphoglucomutase: pgm (P8A21_01750).
- D-Glucose 6-phosphate <=> 1D-myo-Inositol 3-phosphate (R07324, EC 5.5.1.4). Catalysed by myo-inositol-1-phosphate synthase: P8A21_19745, P8A21_34470, P8A21_39045.
- 1D-myo-Inositol 3-phosphate => myo-Inositol. 1D-myo-Inositol 3-phosphate + H2O <=> myo-Inositol + Orthophosphate (R01187, EC 3.1.3.25). Catalysed by myo-inositol-1(or 4)-monophosphatase: P8A21_22155, P8A21_30165.
- myo-Inositol => 2,4,6/3,5-Pentahydroxycyclohexanone. myo-Inositol + NAD+ <=> 2,4,6/3,5-Pentahydroxycyclohexanone + NADH + H+ (R01183, EC 1.1.1.18). Catalysed by myo-inositol 2-dehydrogenase / D-chiro-inositol 1-dehydrogenase: P8A21_16640, P8A21_32655.
- D-Glucose => D-Glucose 6-phosphate. ATP + D-Glucose <=> ADP + D-Glucose 6-phosphate (R00299, EC 2.7.1.2). Catalysed by glucokinase: P8A21_03220, P8A21_10200, P8A21_18185, P8A21_21960, P8A21_31795, P8A21_32680.

## Modules complete in this genome
- dTDP-L-Rha biosynthesis, Glc-1P => dTDP-L-Rha (M00793)
